A KEGG organism pathway
Organism: Caproicibacter fermentans (Prokaryotes > Bacteria > Clostridia > Caproicibacter)
The steps and any description are KEGG's general ones. This genome's genes are matched to them by orthology.

[Reaction sequence 1]
Step 1: Oxaloacetate + Acetyl-CoA <=> Citrate. Citrate + CoA <=> Acetyl-CoA + H2O + Oxaloacetate (R00351, EC 2.3.3.5). Catalysed by 2-methylcitrate synthase: HCR03_06715.
Step 2: Citrate <=> Isocitrate. Citrate <=> cis-Aconitate + H2O (R01325, EC 4.2.1.3). Catalysed by aconitate hydratase A / 2-methylisocitrate dehydratase: HCR03_01910. Then: Isocitrate <=> cis-Aconitate + H2O (R01900, EC 4.2.1.3). Catalysed by aconitate hydratase A / 2-methylisocitrate dehydratase: HCR03_01910. Alternatively: Citrate <=> Isocitrate (R01324, EC 4.2.1.3). Catalysed by aconitate hydratase A / 2-methylisocitrate dehydratase: HCR03_01910.
Step 3: Isocitrate => 2-Oxoglutarate. Isocitrate + NADP+ <=> Oxalosuccinate + NADPH + H+ (R01899, EC 1.1.1.42). Catalysed by isocitrate dehydrogenase: HCR03_01920. Then: Oxalosuccinate <=> 2-Oxoglutarate + CO2 (R00268, EC 1.1.1.42). Catalysed by isocitrate dehydrogenase: HCR03_01920. Alternatively: Isocitrate + NADP+ <=> 2-Oxoglutarate + CO2 + NADPH + H+ (R00267, EC 1.1.1.42). Catalysed by isocitrate dehydrogenase: HCR03_01920.

[Reaction sequence 2 (genes listed for only part of it)]
Step 1: Acetyl-CoA + Oxaloacetate <=> Citrate. Reaction R00351 (HCR03_06715), as in step 1 of reaction sequence 1.
Step 2: Citrate <=> Isocitrate. Reaction R01325 (HCR03_01910), as in step 2 of reaction sequence 1. Then: Reaction R01900 (HCR03_01910), as in step 2 of reaction sequence 1. Alternatively: Reaction R01324 (HCR03_01910), as in step 2 of reaction sequence 1.
Step 3: Isocitrate => 2-Oxoglutarate. Reaction R01899 (HCR03_01920), as in step 3 of reaction sequence 1. Then: Reaction R00268 (HCR03_01920), as in step 3 of reaction sequence 1. Alternatively: Reaction R00267 (HCR03_01920), as in step 3 of reaction sequence 1.
Step 4: 2-Oxoglutarate + Enzyme N6-(lipoyl)lysine => [Dihydrolipoyllysine-residue succinyltransferase] S-succinyldihydrolipoyllysine. Reaction R00621 then R03316 or R01700. No gene is listed for this step.
Step 5: [Dihydrolipoyllysine-residue succinyltransferase] S-succinyldihydrolipoyllysine <=> Succinyl-CoA + Enzyme N6-(dihydrolipoyl)lysine. Reaction R02570. No gene is listed for this step.
Step 6: Enzyme N6-(dihydrolipoyl)lysine <=> Enzyme N6-(lipoyl)lysine. Enzyme N6-(dihydrolipoyl)lysine + NAD+ <=> Enzyme N6-(lipoyl)lysine + NADH + H+ (R07618, EC 1.8.1.4). Catalysed by dihydrolipoyl dehydrogenase: lpdA (HCR03_06880).
Step 7: Succinyl-CoA <=> Succinate. Reaction R00405 or R00432 or R00727 or R10343. No gene is listed for this step.
Step 8: Succinate <=> Fumarate. Reaction R02164. No gene is listed for this step.
Step 9: Fumarate <=> (S)-Malate. (S)-Malate <=> Fumarate + H2O (R01082, EC 4.2.1.2). Catalysed by fumarate hydratase subunit alpha: HCR03_01005; fumarate hydratase subunit beta: HCR03_04930.
Step 10: (S)-Malate => Oxaloacetate. Reaction R00342 or R00361. No gene is listed for this step.

[Further reactions]
- Pyruvate <=> Acetyl-CoA. 2 Reduced ferredoxin + Acetyl-CoA + CO2 + 2 H+ <=> 2 Oxidized ferredoxin + Pyruvate + CoA (R01196, EC 1.2.7.1). Catalysed by pyruvate-ferredoxin/flavodoxin oxidoreductase: nifJ (HCR03_12875).
- Oxaloacetate => Phosphoenolpyruvate. GTP + Oxaloacetate <=> GDP + Phosphoenolpyruvate + CO2 (R00431, EC 4.1.1.32). Catalysed by phosphoenolpyruvate carboxykinase (GTP): HCR03_13065.
- Oxaloacetate => Phosphoenolpyruvate. ITP + Oxaloacetate <=> IDP + Phosphoenolpyruvate + CO2 (R00726, EC 4.1.1.32). Catalysed by phosphoenolpyruvate carboxykinase (GTP): HCR03_13065.

The pathway described above: Citrate cycle (TCA cycle) - Caproicibacter fermentans
KEGG pathway cfem00020
Class: Metabolism > Carbohydrate metabolism

[Modules complete in this genome]
- Citrate cycle, first carbon oxidation, oxaloacetate => 2-oxoglutarate (M00010)
- Gluconeogenesis, oxaloacetate => fructose-6P (M00003)
- Pyruvate oxidation, pyruvate => acetyl-CoA (M00307)
